Organism: Streptomyces luteogriseus. Proteins placed by automatic annotation (unreviewed entries).

Sub-pathway: dimethylallyl diphosphate from (2E)-4-hydroxy-3-methylbutenyl diphosphate
Step 1 of 1: 4-hydroxy-3-methylbut-2-enyl diphosphate reductase (EC 1.17.7.4). Genes: ispH (BJ965_002745, A0A7W7GHZ5)
  isopentenyl diphosphate + 2 oxidized [2Fe-2S]-[ferredoxin] + H2O = (2E)-4-hydroxy-3-methylbut-2-enyl diphosphate + 2 reduced [2Fe-2S]-[ferredoxin] + 2 H(+) [RHEA:24488]
  dimethylallyl diphosphate + 2 oxidized [2Fe-2S]-[ferredoxin] + H2O = (2E)-4-hydroxy-3-methylbut-2-enyl diphosphate + 2 reduced [2Fe-2S]-[ferredoxin] + 2 H(+) [RHEA:24825]

Sub-pathway: dimethylallyl diphosphate from isopentenyl diphosphate
Step 1 of 1: isopentenyl-diphosphate Delta-isomerase (EC 5.3.3.2). Genes: idi (BJ965_000987, A0A7W7DK27)
  isopentenyl diphosphate = dimethylallyl diphosphate [RHEA:23284]

Pathway: dimethylallyl diphosphate biosynthesis (isoprenoid biosynthesis) in Streptomyces luteogriseus.
